Mesomycoplasma hyorhinis GDL-1

Carbohydrate-active enzymes of this genome, by CAZy family (locus or protein name [GenBank protein]).
Taxonomy ID: 1129369
Lineage: cellular organisms; Bacteria; Bacillati; Mycoplasmatota; Mycoplasmoidales; Metamycoplasmataceae; Mesomycoplasma; Mesomycoplasma hyorhinis
Glycoside Hydrolases (GH) in 4 proteins; GlycosylTransferases (GT) in 1 proteins; Carbohydrate-Binding Modules (CBM) in 1 proteins

GH13 (2): MYM_0592 [AEX14330.1]; MYM_0195 (MalL) [AEX13984.1]
GH65 (1): MYM_0194 [AEX13983.1]
GT2 (1): MYM_0315 [AEX14090.1]
CBM48+GH13 (1): MYM_0196 (PulA) [AEX13985.1]